EMBL GEMs Sediminispirochaeta smaragdinae DSM 11293: Fatty Acid Metabolism
Organism: Sediminispirochaeta smaragdinae DSM 11293
7 reactions.
The model file names no subsystems; reactions are grouped by the subsystem or pathway that their identifiers have in BiGG, VMH, KEGG or MetaCyc, so a group may be only a fragment of its pathway.

reaction | equation | compartment | EC | gene rule | PMID
FAO10 | ATP + 9 CoA + 7 FAD + 8 H2O + 8 NAD+ + Octadecenoate (n-C18:1) => 9 Acetyl-CoA + AMP + 7 FADH2 + 8 H+ + 8 NADH + Diphosphate | cytosol | - | - | -
FAO11 | ATP + 8 CoA + 6 FAD + 7 H2O + Hexadecenoate (n-C16:1) + 7 NAD+ => 8 Acetyl-CoA + AMP + 6 FADH2 + 7 H+ + 7 NADH + Diphosphate | cytosol | - | - | -
PLCD | H2O + Phosphatidyl 1D myo inositol => 1,2-Diacyl-sn-glycerol (dihexadecanoyl, n-C16:0) + H+ + 1D-myo-Inositol 1-phosphate | cytosol | - | - | -
PLIPA1E160 | H2O + Phosphatidylethanolamine (dihexadecanoyl, n-C16:0) => 2-Acyl-sn-glycero-3-phosphoethanolamine (n-C16:0) + H+ + Hexadecanoate (n-C16:0) | cytosol | 3.1.1.32 | - | -
Fatty acid oxidation (n-C16:0) | ATP + 8 CoA + 7 FAD + 7 H2O + Hexadecanoate (n-C16:0) + 7 NAD+ => 8 Acetyl-CoA + AMP + 7 FADH2 + 7 H+ + 7 NADH + Diphosphate | cytosol | - | - | -
PLIPA1E180 | H2O + Phosphatidylethanolamine (dioctadecanoyl, n-C18:0) => 2-Acyl-sn-glycero-3-phosphoethanolamine (n-C18:0) + H+ + Octadecanoate (n-C18:0) | cytosol | 3.1.1.32 | - | -
Fatty acid oxidation (octadecanoate) | ATP + 9 CoA + 8 FAD + 8 H2O + 8 NAD+ + Octadecanoate (n-C18:0) => 9 Acetyl-CoA + AMP + 8 FADH2 + 8 H+ + 8 NADH + Diphosphate | cytosol | - | - | -